# Lipid metabolism > lipid degradation > fatty acid degradation > core beta-oxidation > multifunctional enzyme (MFP)

Organism: Lolium perenne
Source: MapMan bin assignment (PLAZA 5.0)

Genes assigned to this bin (5):
- V3.Lp_chr6_0G7960
- V3.Lp_chr7_0.1G9890
- V3.Lp_chr1_0G13832
- V3.Lp_chr3_0G11326
- V3.Lp_chr1_0G4136

Identifier: 5.7.3.2.2
Parent bin: Lipid metabolism > lipid degradation > fatty acid degradation > core beta-oxidation
